Citric Acid Cycle in Lactobacillus concavus DSM 17758
Subsystem of EMBL GEMs Lactobacillus concavus DSM 17758, a genome-scale metabolic model of Lactobacillus concavus DSM 17758. It holds 3 reactions and 1 gene.
The model file names no subsystems; reactions are grouped by the subsystem or pathway that their identifiers have in BiGG, VMH, KEGG or MetaCyc, so a group may be only a fragment of its pathway.

1. Fumarate reductase, EC 1.3.99.1
   2-Demethylmenaquinol 8 + Fumarate -> 2-Demethylmenaquinone 8 + Succinate  (cytosol)

2. Fumarase, EC 4.2.1.2
   Fumarate + H2O <-> L-Malate  (cytosol)
   Genes: WP_057823154.1

3. Ferredoxin oxidoreductase
   2-Oxoglutarate + CoA + Ferredoxin (oxidized form 4:2) -> CO2 + H+ + Succinyl-CoA + Ferredoxin (reduced form 4:2)  (cytosol)